Organism: Zeaxanthinibacter enoshimensis. Proteins placed by automatic annotation (unreviewed entries).

Sub-pathway: phenylpyruvate from prephenate
Step 1 of 1: prephenate dehydratase (EC 4.2.1.51). Genes: CLV82_1336 (A0A4R6TLS5)
  prephenate + H(+) = 3-phenylpyruvate + CO2 + H2O [RHEA:21648]

Pathway: L-phenylalanine biosynthesis (amino-acid biosynthesis) in Zeaxanthinibacter enoshimensis.
